# Redox homeostasis > controlled reactive oxygen generation

Organism: Triticum aestivum
Source: MapMan bin assignment (PLAZA 5.0)

Redox homeostasis > controlled reactive oxygen generation > NADPH-oxidase (Rboh) (44):
- LOC123182710 (respiratory burst oxidase homolog protein A)
- LOC123136134 (respiratory burst oxidase homolog protein B)
- LOC123079664 (putative respiratory burst oxidase homolog protein H)
- LOC123098889 (respiratory burst oxidase homolog protein B)
- LOC123170476 (respiratory burst oxidase homolog protein B)
- LOC123102624 (respiratory burst oxidase homolog protein B)
- LOC123061049 (respiratory burst oxidase homolog protein B)
- LOC123099069 (respiratory burst oxidase homolog protein B)
- LOC123111988 (respiratory burst oxidase homolog protein E)
- TraesCS1A03G0718100
- LOC123104411 (respiratory burst oxidase homolog protein B)
- LOC123059177 (respiratory burst oxidase homolog protein B-like)
- LOC123122177 (respiratory burst oxidase homolog protein B-like)
- LOC123110808 (respiratory burst oxidase homolog protein B)
- LOC123180104 (respiratory burst oxidase homolog protein C-like)
- LOC123136869 (respiratory burst oxidase homolog protein E)
- TraesCS1B03G0818700
- LOC543151 (respiratory burst oxidase homolog protein A)
- LOC123170485 (respiratory burst oxidase homolog protein B-like)
- LOC123106022 (respiratory burst oxidase homolog protein B)
- LOC123071323 (putative respiratory burst oxidase homolog protein H)
- LOC123182306 (putative respiratory burst oxidase homolog protein H)
- LOC123093616 (respiratory burst oxidase homolog protein B-like)
- LOC123059516 (putative respiratory burst oxidase homolog protein H)
- LOC123069640 (respiratory burst oxidase homolog protein B)
- LOC123093844 (respiratory burst oxidase homolog protein B)
- LOC123093618 (respiratory burst oxidase homolog protein B)
- LOC123112683 (respiratory burst oxidase homolog protein B)
- LOC123062513 (putative respiratory burst oxidase homolog protein H)
- LOC123103769 (respiratory burst oxidase homolog protein E)
- LOC123182273 (respiratory burst oxidase homolog protein C)
- LOC123136467 (putative respiratory burst oxidase homolog protein H)
- LOC123121555 (respiratory burst oxidase homolog protein E)
- LOC123141261 (respiratory burst oxidase homolog protein A)
- LOC123105821 (respiratory burst oxidase homolog protein B)
- LOC123063827 (respiratory burst oxidase homolog protein A)
- LOC123078123 (respiratory burst oxidase homolog protein B)
- LOC123124462 (respiratory burst oxidase homolog protein B)
- LOC123144322 (respiratory burst oxidase homolog protein E)
- LOC123182262 (respiratory burst oxidase homolog protein F)
- LOC123070685 (respiratory burst oxidase homolog protein A)
- LOC123093629 (respiratory burst oxidase homolog protein B-like)
- LOC123127279 (respiratory burst oxidase homolog protein E)
- LOC123079098 (respiratory burst oxidase homolog protein A)

Redox homeostasis > controlled reactive oxygen generation > xanthine dehydrogenase (5):
LOC123049061, LOC123125438, LOC123143571, LOC123181425, TraesCS6B03G0294800

Identifier: 10.1
Parent bin: Redox homeostasis
Child terms with annotated genes: Redox homeostasis > controlled reactive oxygen generation > NADPH-oxidase (Rboh) (44); Redox homeostasis > controlled reactive oxygen generation > xanthine dehydrogenase (5)
